Acetyl-CoA biosynthesis in Thiothrix caldifontis

Class: Metabolic intermediate biosynthesis. Proteins placed by automatic annotation (unreviewed entries).

Sub-pathway: acetyl-CoA from acetate
Step 1 of 2: acetate kinase (EC 2.7.2.1). Genes: ackA (SAMN05660964_02284, A0A1H4DK71)
  acetate + ATP = acetyl phosphate + ADP [RHEA:11352]
Step 2 of 2: phosphate acetyltransferase (EC 2.3.1.8). Genes: SAMN05660964_02285 (A0A1H4DK88)
  acetyl-CoA + phosphate = acetyl phosphate + CoA [RHEA:19521]
